MapMan bin: Nutrient uptake > transition metal homeostasis > uptake systems > reduction-based strategy
Species: Arabidopsis thaliana
Database: MapMan bin assignment (MapMan store resource 532)
Identifier: 25.4.1.1
Parent bin: Nutrient uptake > transition metal homeostasis > uptake systems
Child terms with annotated genes: Nutrient uptake > transition metal homeostasis > uptake systems > reduction-based strategy > metal ion-chelate reductase (FRO) (8); Nutrient uptake > transition metal homeostasis > uptake systems > reduction-based strategy > iron/zinc/manganese/cobalt cation transporter (IRT) (2); Nutrient uptake > transition metal homeostasis > uptake systems > reduction-based strategy > regulatory ubiquitin ligase targeted to IRT1 (IDF1) (2)

Nutrient uptake > transition metal homeostasis > uptake systems > reduction-based strategy > metal ion-chelate reductase (FRO) (8):
- FRO1
- FRO2 (ferric reduction oxidase 2)
- FRO3 (ferric reduction oxidase 3)
- FRO4 (ferric reduction oxidase 4)
- FRO5 (ferric reduction oxidase 5)
- FRO6 (ferric reduction oxidase 6)
- FRO7 (ferric reduction oxidase 7)
- FRO8 (ferric reduction oxidase 8)

Nutrient uptake > transition metal homeostasis > uptake systems > reduction-based strategy > iron/zinc/manganese/cobalt cation transporter (IRT) (2):
- IRT1 (iron-regulated transporter 1)
- IRT2 (iron regulated transporter 2)

Nutrient uptake > transition metal homeostasis > uptake systems > reduction-based strategy > regulatory ubiquitin ligase targeted to IRT1 (IDF1) (2):
AT2G18670, AT4G30370
